Glyoxylate and dicarboxylate metabolism - Halobacteriovorax sp. BALOs_7
KEGG pathway hax00630
Organism: Halobacteriovorax sp. BALOs_7 (Prokaryotes > Bacteria > Bdellovibrionota > Halobacteriovorax)
Projected from a reference pathway through KEGG orthologs, so not all of it need apply to this organism.
Class: Metabolism > Carbohydrate metabolism

[Glyoxylate cycle (module M00012, partly present)]
(1) Acetyl-CoA + Oxaloacetate <=> Citrate. Citrate + CoA <=> Acetyl-CoA + H2O + Oxaloacetate (R00351, EC 2.3.3.1). Catalysed by citrate synthase: BALOs_1208.
(2) Citrate <=> cis-Aconitate. Citrate <=> cis-Aconitate + H2O (R01325, EC 4.2.1.3). Catalysed by aconitate hydratase: BALOs_0603; aconitate hydratase 2 / 2-methylisocitrate dehydratase: acnB (BALOs_2280).
(3) cis-Aconitate <=> Isocitrate. Isocitrate <=> cis-Aconitate + H2O (R01900, EC 4.2.1.3). Catalysed by aconitate hydratase: BALOs_0603; aconitate hydratase 2 / 2-methylisocitrate dehydratase: acnB.
(4) Isocitrate => Glyoxylate. Reaction R00479. No gene is listed for this step.
(5) Acetyl-CoA + Glyoxylate => (S)-Malate. Reaction R00472 or R00473 then R10612. No gene is listed for this step.
(6) (S)-Malate <=> Oxaloacetate. (S)-Malate + NAD+ <=> Oxaloacetate + NADH + H+ (R00342, EC 1.1.1.37). Catalysed by malate dehydrogenase: mdh (BALOs_1456).

[Propanoyl-CoA metabolism, propanoyl-CoA => succinyl-CoA (module M00741, partly present)]
(1) Propanoyl-CoA => (S)-Methylmalonyl-CoA. ATP + Propanoyl-CoA + HCO3- <=> ADP + Orthophosphate + (S)-Methylmalonyl-CoA (R01859, EC 6.4.1.3). Catalysed by propionyl-CoA carboxylase beta subunit: BALOs_2878.
(2) (S)-Methylmalonyl-CoA => (R)-Methylmalonyl-CoA. (R)-Methylmalonyl-CoA <=> (S)-Methylmalonyl-CoA (R02765, EC 5.1.99.1). Catalysed by methylmalonyl-CoA/ethylmalonyl-CoA epimerase: BALOs_1888.
(3) (R)-Methylmalonyl-CoA <=> Succinyl-CoA (R00833, EC 5.4.99.2). Catalysed by methylmalonyl-CoA mutase: BALOs_2871.

[Further reactions]
- Acetyl-CoA => Acetoacetyl-CoA. 2 Acetyl-CoA <=> CoA + Acetoacetyl-CoA (R00238, EC 2.3.1.9). Catalysed by acetyl-CoA C-acetyltransferase: BALOs_1618, BALOs_1836, BALOs_2564.
- (2S)-Ethylmalonyl-CoA <=> (2R)-Ethylmalonyl-CoA (R09979, EC 5.1.99.1). Catalysed by methylmalonyl-CoA/ethylmalonyl-CoA epimerase: BALOs_1888.
- 2-Phosphoglycolate => Glycolate. 2-Phosphoglycolate + H2O <=> Glycolate + Orthophosphate (R01334, EC 3.1.3.18). Catalysed by phosphoglycolate phosphatase: BALOs_1994.
- Glycine => L-Serine. 5,10-Methylenetetrahydrofolate + Glycine + H2O <=> Tetrahydrofolate + L-Serine (R00945, EC 2.1.2.1). Catalysed by glycine hydroxymethyltransferase: glyA (BALOs_0474).
- Hydroxypyruvate => D-Glycerate. D-Glycerate + NAD+ <=> Hydroxypyruvate + NADH + H+ (R01388, EC 1.1.1.26). Catalysed by glyoxylate reductase: gyaR (BALOs_1596).
- Glycine => Ammonia. Glycine + Tetrahydrofolate + NAD+ <=> 5,10-Methylenetetrahydrofolate + Ammonia + CO2 + NADH + H+ (R01221, EC 1.4.1.27). Catalysed by glycine cleavage system P protein (glycine dehydrogenase): BALOs_1636; dihydrolipoyl dehydrogenase: BALOs_2516, BALOs_1912; glycine cleavage system T protein (aminomethyltransferase): gcvT (BALOs_2941); glycine cleavage system H protein: gcvH (BALOs_2942).
- Glycolate <=> Glyoxylate. Glycolate + NAD+ <=> Glyoxylate + NADH + H+ (R00717, EC 1.1.1.26). Catalysed by glyoxylate reductase: gyaR.
- L-Glutamate => L-Glutamine. ATP + L-Glutamate + Ammonia <=> ADP + Orthophosphate + L-Glutamine (R00253, EC 6.3.1.2). Catalysed by glutamine synthetase: glnA (BALOs_1810).
- Acetate => Acetyl-CoA. ATP + Acetate + CoA <=> AMP + Diphosphate + Acetyl-CoA (R00235, EC 6.2.1.1). Catalysed by acetyl-CoA synthetase: BALOs_1006.
- N-Formylderivatives => Formate. L-Formylkynurenine + H2O <=> Formate + L-Kynurenine (R01959, EC 3.5.1.9). Catalysed by arylformamidase: BALOs_0834.

[Compounds on the reference map, across all species]
Oxygen; CO2; Ammonia; Pyruvate; Acetyl-CoA; L-Glutamate; 2-Oxoglutarate; Hydrogen peroxide; Acetate; Oxaloacetate; Glycine; Succinate; Glyoxylate; Formate; L-Glutamine; L-Serine; Succinyl-CoA; Propanoyl-CoA; Glycerone phosphate; Butanoyl-CoA; (S)-Malate; Citrate; Glycolate; Hydroxypyruvate; 3-Phospho-D-glycerate; Oxalate; D-Glycerate; Glycolaldehyde; Isocitrate; Oxalyl-CoA; Acetoacetyl-CoA; cis-Aconitate; meso-Tartaric acid; 2-Phospho-D-glycerate; (S)-Methylmalonyl-CoA; Formyl-CoA; Crotonoyl-CoA; Pentanoyl-CoA; (R,R)-Tartaric acid; Dihydroxyfumarate; 2-Phosphoglycolate; 4-Hydroxy-2-oxoglutarate; 2-Hydroxy-3-oxopropanoate; D-Ribulose 1,5-bisphosphate; (R)-Methylmalonyl-CoA; Ethylene glycol; Mesaconate; 3-Ethylmalate; 3-Oxalomalate; 3-Propylmalate; Formyl phosphate; 2-Hydroxy-3-oxoadipate; 2-Hydroxy-3-oxosuccinate; trans-2,3-Epoxysuccinate; (R)-3-Hydroxybutanoyl-CoA; L-threo-3-Methylaspartate; L-Malyl-CoA; L-erythro-3-Methylmalyl-CoA; 2-Methylfumaryl-CoA; N-Formylderivatives; (2S)-Ethylmalonyl-CoA; (2S)-Methylsuccinyl-CoA; (2R)-Ethylmalonyl-CoA; D-Ribulose 1-phosphate

[Modules complete in this genome]
- Glycine cleavage system (M00621)

[Related pathways]
- Glycolysis / Gluconeogenesis; Citrate cycle (TCA cycle); Pentose phosphate pathway; Ascorbate and aldarate metabolism; Fatty acid degradation; Purine metabolism; Alanine, aspartate and glutamate metabolism; Glycine, serine and threonine metabolism; Pyruvate metabolism; Carbon fixation by Calvin cycle; Vitamin B6 metabolism; Nitrogen metabolism
